Ligand: EFNA3
Organism: Macaca mulatta

Receptors in cell-cell communication lists:
1. EPHA1: listed by ConnectomeDB2025; inferred from the human pair; PMID 22568954
2. EPHA10: listed by ConnectomeDB2025; inferred from the human pair; PMID 15777695, 33436772
3. EPHA2: listed by ConnectomeDB2025; inferred from the human pair; PMID 12907451, 15777695, 22568954, 10607706, 34484860
4. EPHA3: listed by ConnectomeDB2025; inferred from the human pair; PMID 22568954, 24348920, 8755474
5. EPHA4: listed by ConnectomeDB2025; inferred from the human pair; PMID 12496762, 22568954, 10366629
6. EPHA5: listed by ConnectomeDB2025; inferred from the human pair; PMID 10516308, 22568954, 8755474
7. EPHA6: listed by ConnectomeDB2025; inferred from the human pair; PMID 22568954, 8755474
8. EPHA7: listed by ConnectomeDB2025; inferred from the human pair; PMID 10366629, 22568954, 8755474
9. EPHA8: listed by ConnectomeDB2025; inferred from the human pair; PMID 22568954, 10515610
10. EPHB1: listed by ConnectomeDB2025; inferred from the human pair; PMID 22568954
11. EPHB2: listed by ConnectomeDB2025; inferred from the human pair; PMID 22568954
12. EPHB3: listed by ConnectomeDB2025; inferred from the human pair; PMID 22568954
13. EPHB4: listed by ConnectomeDB2025; inferred from the human pair; PMID 22568954
14. EPHB6: listed by ConnectomeDB2025; inferred from the human pair; PMID 22568954